A KEGG organism pathway
Organism: Carnobacterium viridans (Prokaryotes > Bacteria > Bacilli > Carnobacterium)
Derived from the reference map by orthology, which does not show that the pathway is active here.
Only part of this genome's gene assignments is listed here.

## Reactions
  Riboflavin => FMN. ATP + Riboflavin <=> ADP + FMN (R00549, EC 2.7.1.26). Catalysed by riboflavin kinase / FMN adenylyltransferase: ribF (LHA31_01295).
  FMN => FAD. ATP + FMN <=> Diphosphate + FAD (R00161, EC 2.7.7.2). Catalysed by riboflavin kinase / FMN adenylyltransferase: ribF.
  Dimethylallyl diphosphate => Dimethylallyl phosphate. Dimethylallyl diphosphate + H2O <=> Dimethylallyl phosphate + Orthophosphate (R12896, EC 3.6.1.-). Catalysed by ADP-ribose diphosphatase: LHA31_02870.

Name of this pathway: Riboflavin metabolism - Carnobacterium viridans
KEGG pathway cvd00740
Class: Metabolism > Metabolism of cofactors and vitamins
